A KEGG organism pathway
Organism: Qipengyuania xiapuensis (Prokaryotes > Bacteria > Alphaproteobacteria > Qipengyuania)
The steps and any description are KEGG's general ones. This genome's genes are matched to them by orthology.
Only part of this genome's gene assignments is listed here.

## Reactions
* GTP => 2,5-Diamino-6-(5-phospho-D-ribosylamino)pyrimidin-4(3H)-one. GTP + 4 H2O <=> Formate + 2,5-Diamino-6-(5-phospho-D-ribosylamino)pyrimidin-4(3H)-one + 2 Orthophosphate (R00425, EC 3.5.4.25). Catalysed by GTP cyclohydrolase II: ribA (K3162_07025); 3,4-dihydroxy 2-butanone 4-phosphate synthase / GTP cyclohydrolase II: ribB (K3162_01940).
* 2,5-Diamino-6-(5-phospho-D-ribosylamino)pyrimidin-4(3H)-one => 5-Amino-6-(5'-phosphoribosylamino)uracil. 2,5-Diamino-6-(5-phospho-D-ribosylamino)pyrimidin-4(3H)-one + H2O <=> 5-Amino-6-(5'-phosphoribosylamino)uracil + Ammonia (R03459, EC 3.5.4.26). Catalysed by diaminohydroxyphosphoribosylaminopyrimidine deaminase / 5-amino-6-(5-phosphoribosylamino)uracil reductase: ribD (K3162_11170).
* 5-Amino-6-(5'-phosphoribosylamino)uracil => 5-Amino-6-(5'-phospho-D-ribitylamino)uracil. 5-Amino-6-(5'-phospho-D-ribitylamino)uracil + NADP+ <=> 5-Amino-6-(5'-phosphoribosylamino)uracil + NADPH + H+ (R03458, EC 1.1.1.193). Catalysed by diaminohydroxyphosphoribosylaminopyrimidine deaminase / 5-amino-6-(5-phosphoribosylamino)uracil reductase: ribD.
* D-Ribulose 5-phosphate => L-3,4-Dihydroxybutan-2-one 4-phosphate. D-Ribulose 5-phosphate <=> L-3,4-Dihydroxybutan-2-one 4-phosphate + Formate (R07281, EC 4.1.99.12). Catalysed by 3,4-dihydroxy 2-butanone 4-phosphate synthase / GTP cyclohydrolase II: ribB.
* 5-Amino-6-(1-D-ribitylamino)uracil + L-3,4-Dihydroxybutan-2-one 4-phosphate => 6,7-Dimethyl-8-(D-ribityl)lumazine. 5-Amino-6-(1-D-ribitylamino)uracil + L-3,4-Dihydroxybutan-2-one 4-phosphate <=> 6,7-Dimethyl-8-(D-ribityl)lumazine + 2 H2O + Orthophosphate (R04457, EC 2.5.1.78). Catalysed by 6,7-dimethyl-8-ribityllumazine synthase: ribH (K3162_01945).

This pathway is Riboflavin metabolism - Qipengyuania xiapuensis.
KEGG pathway qxi00740
Class: Metabolism > Metabolism of cofactors and vitamins
